One subsystem of EMBL GEMs Beijerinckia indica subsp indica ATCC 9039, a genome-scale metabolic model of Beijerinckia indica subsp indica ATCC 9039: 5 reactions and 6 genes.
The model file names no subsystems; reactions are grouped by the subsystem or pathway that their identifiers have in BiGG, VMH, KEGG or MetaCyc, so a group may be only a fragment of its pathway.

1. Lacaldehyde reductase (R-propane-1,2-diol forming), EC 1.1.1.77
   H+ + D-Lactaldehyde + NADH <-> (R)-Propane-1,2-diol + NAD+  (cytosol)
   Genes: WP_012383189.1

2. Methylglyoxal synthase, EC 4.2.3.3
   Dihydroxyacetone phosphate -> Methylglyoxal + Phosphate  (cytosol)
   Genes: none (spontaneous)

3. Aldose reductase (methylglyoxal), EC 1.1.1.-
   H+ + Methylglyoxal + NADPH -> Acetol + NADP+  (cytosol)
   Genes: WP_012384273.1 or WP_012386246.1

4. Lactoylglutathione lyase, EC 4.4.1.5
   Reduced glutathione + Methylglyoxal -> (R)-S-Lactoylglutathione  (cytosol)
   Genes: WP_012383861.1

5. Hydroxyacylglutathione hydrolase, EC 3.1.2.6
   H2O + (R)-S-Lactoylglutathione -> Reduced glutathione + H+ + D-Lactate  (cytosol)
   Genes: WP_012383956.1 or WP_012384921.1

Subsystem: Methylglyoxal Metabolism